AGORA2 Paeniclostridium sordellii R30684: Glutamate metabolism
Organism: Paeniclostridium sordellii R30684
8 reactions and 13 genes.
Reactions are grouped by the subsystem they have in other AGORA2 strains.

1. glutamate racemase, EC 5.1.1.3
   D-Glutamate <=> L-glutamate  (cytoplasm)
   Genes: Paeniclostridium_sordellii_R30684__.RAST.CDS.3206

2. L-Alanine Transaminase, EC 2.6.1.2
   2-Oxoglutarate + L-alanine <=> L-glutamate + Pyruvate  (cytoplasm)

3. Glutamine Synthetase, EC 6.3.1.2
   ATP + L-glutamate + Ammonium => ADP + L-glutamine + H+ + phosphate  (cytoplasm)
   Genes: Paeniclostridium_sordellii_R30684__.RAST.CDS.2856

4. glutaminase, EC 1.4.1.13, 1.4.7.1, 3.5.1.2, 3.5.1.38, 4.3.3.6, 6.3.4.2, 6.3.5.2, 6.3.5.4, 6.3.5.5
   L-glutamine + H2O => L-glutamate + Ammonium  (cytoplasm)
   Genes: Paeniclostridium_sordellii_R30684__.RAST.CDS.2953 or Paeniclostridium_sordellii_R30684__.RAST.CDS.474

5. Glutamate Decarboxylase, EC 4.1.1.15
   L-glutamate + H+ => 4-Aminobutanoate + CO2  (cytoplasm)
   Genes: Paeniclostridium_sordellii_R30684__.RAST.CDS.2129 or Paeniclostridium_sordellii_R30684__.RAST.CDS.2127 or Paeniclostridium_sordellii_R30684__.RAST.CDS.2174 or Paeniclostridium_sordellii_R30684__.RAST.CDS.2696 or Paeniclostridium_sordellii_R30684__.RAST.CDS.2176 or Paeniclostridium_sordellii_R30684__.RAST.CDS.2714

6. glutamate dehydrogenase (NAD), EC 1.4.1.4
   L-glutamate + H2O + NAD+ => 2-Oxoglutarate + H+ + NADH + Ammonium  (cytoplasm)
   Genes: Paeniclostridium_sordellii_R30684__.RAST.CDS.3119

7. L-Glutamate:NADP+ oxidoreductase (transaminating), EC 1.4.1.13
   2 L-glutamate + NADP+ <=> 2-Oxoglutarate + L-glutamine + H+ + NADPH  (cytoplasm)
   Genes: Paeniclostridium_sordellii_R30684__.RAST.CDS.2868 and Paeniclostridium_sordellii_R30684__.RAST.CDS.101

8. 1-pyrroline-5-carboxylate dehydrogenase, EC 1.5.1.12
   1-Pyrroline-5-carboxylate + 2 H2O + NAD+ => L-glutamate + H+ + NADH  (cytoplasm)

Genes: Paeniclostridium_sordellii_R30684__.RAST.CDS.2856, Paeniclostridium_sordellii_R30684__.RAST.CDS.2129, Paeniclostridium_sordellii_R30684__.RAST.CDS.2127, Paeniclostridium_sordellii_R30684__.RAST.CDS.2174, Paeniclostridium_sordellii_R30684__.RAST.CDS.2696, Paeniclostridium_sordellii_R30684__.RAST.CDS.2176, Paeniclostridium_sordellii_R30684__.RAST.CDS.2714, Paeniclostridium_sordellii_R30684__.RAST.CDS.3119, Paeniclostridium_sordellii_R30684__.RAST.CDS.2953, Paeniclostridium_sordellii_R30684__.RAST.CDS.474, Paeniclostridium_sordellii_R30684__.RAST.CDS.2868, Paeniclostridium_sordellii_R30684__.RAST.CDS.101, Paeniclostridium_sordellii_R30684__.RAST.CDS.3206